Organism: Pseudogulbenkiania subflava DSM 22618. Proteins placed by automatic annotation (unreviewed entries).

Sub-pathway: 7,8-dihydroneopterin triphosphate from GTP
Step 1 of 1: GTP cyclohydrolase I (EC 3.5.4.16). Genes: folE2 (SAMN02745746_00974, A0A1Y6BII7)
  GTP + H2O = 7,8-dihydroneopterin 3'-triphosphate + formate + H(+) [RHEA:17473]

Pathway: 7,8-dihydroneopterin triphosphate biosynthesis (cofactor biosynthesis) in Pseudogulbenkiania subflava DSM 22618.
